L-lysine biosynthesis VI

Organism: Micromonas pusilla CCMP1545
Source: MpusillaCyc enzyme list, placed on PMN pathways by enzyme name (computationally predicted pathway/genome database)

Reactions in order:
1. L-aspartate + ATP => L-aspartyl-4-phosphate + ADP (EC 2.7.2.4; ASPARTATEKIN-RXN)
   enzyme: aspartate kinase, encoded by MICPUC2.EUGENE.0000050766, MICPUC2.GENEWISE1PLUS.C_30286
2. L-aspartyl-4-phosphate + NADPH + H+ <=> L-aspartate 4-semialdehyde + phosphate + NADP+ (EC 1.2.1.11; ASPARTATE-SEMIALDEHYDE-DEHYDROGENASE-RXN)
   enzyme: aspartate-semialdehyde dehydrogenase, encoded by FGENESH3_KG.2_300_ISOTIG00855, MICPUC2.PG.C_60138
3. pyruvate + L-aspartate 4-semialdehyde => (2S,4S)-4-hydroxy-2,3,4,5-tetrahydrodipicolinate + H2O + H+ (EC 4.3.3.7; DIHYDRODIPICSYN-RXN)
   enzyme: 4-hydroxy-tetrahydrodipicolinate synthase, encoded by MICPUC2.EUGENE.0000020737
4. (2S,4S)-4-hydroxy-2,3,4,5-tetrahydrodipicolinate + NAD(P)H + H+ => (S)-2,3,4,5-tetrahydrodipicolinate + NAD(P)+ + H2O (EC 1.17.1.8; RXN-14014)
   enzyme: 4-hydroxy-tetrahydrodipicolinate reductase, encoded by FGENESH3_KG.C_90014
5. (S)-2,3,4,5-tetrahydrodipicolinate + L-glutamate + H2O + H+ <=> L,L-diaminopimelate + 2-oxoglutarate (EC 2.6.1.83; RXN-7737)
   enzyme: L,L-diaminopimelate aminotransferase, encoded by MICPUC2.EUGENE.0000020578
6. L,L-diaminopimelate => meso-diaminopimelate (EC 5.1.1.7; DIAMINOPIMEPIM-RXN)
   enzyme: diaminopimelate epimerase, encoded by MICPUC2.PM.C_SCAFFOLD_9000039
7. meso-diaminopimelate + H+ => L-lysine + CO2 (EC 4.1.1.20; DIAMINOPIMDECARB-RXN)
   enzyme: diaminopimelate decarboxylase, encoded by GENEWISE1PLUS.C_170106

Genes (9): MICPUC2.EUGENE.0000050766, MICPUC2.GENEWISE1PLUS.C_30286, FGENESH3_KG.2_300_ISOTIG00855, MICPUC2.PG.C_60138, MICPUC2.EUGENE.0000020737, FGENESH3_KG.C_90014, MICPUC2.EUGENE.0000020578, MICPUC2.PM.C_SCAFFOLD_9000039, GENEWISE1PLUS.C_170106

Identifier: PWY-5097
Pathway class: L-lysine Biosynthesis
Part of: superpathway of L-lysine, L-threonine and L-methionine biosynthesis II
Evidence in the reference record: computational

Summary (from the reference record of this pathway):
Lysine biosynthesis in plants was thought to be identical to the prokaryotic DAP (diaminopimelate) pathway that uses N-succinylated intermediates [PMID 15652176] (See L-lysine biosynthesis I in MetaCyc). However the Arabidopsis genome does not contain a tetrahydrodipicolinate succinylase homolog catalyzing reaction EC 2.3.1.117. Further more, the Arabidopsis homologs of N-succinyldiaminopimelate-aminotransferase and N-succinyl-L-diaminopimelate desuccinylase, catalyzing the consequent steps 2.6.1.17 and 3.5.1.18, respectively, are not likely to function in lysine biosynthesis[PMID 15652176]. It suggested that plants may synthesize lysine via an enzyme that by pass the three reactions by directly converting tetrahydrodipicolinate to L,L-diaminopimelate. An recent article by Hudson and colleagues [PMID 16361515] indeed demonstrated that Arabidopsis has an functional L,L-diaminopimelate aminotransferase that fulfills the catalytic activity. In addition, this enzymatic activity was detected in several other plant species including soybean, spinach, and moss (P. patens) [PMID 16361515]. The Arabidopsis enzyme catalyzes a reversible reaction. Although the forward reaction towards lysine biosynthesis is unfavorable, the enzyme was shown to be involved in lysine biosynthesis under physiological conditions by functional complementation of the E.coli lysine biosynthesis double mutant of dapD and dapE. The first committed enzyme of lysine biosynthesis, dihydrodipicolinate synthase, is feedback regulated by lysine[PMID 8000011]. Its catalyzed reaction is the rate-limiting step for lysine biosynthesis. L,L-diaminopimelate aminotransferase may impose another regulation point of lysine biosynthesis. Using maize cultured embryo cells, it was shown that the overall rate of lysine synthesis is in the same range of the forward reaction catalyzed by L,L-diaminopimelate aminotransferase [PMID 16361515]. Lysine biosynthesis occurs within chloroplasts. No evidence exists for extra plastidic location of the pathway [PMID 15652176]. General Background Several pathways have been recognized in bacteria, most algae, fungi and higher plants for the biosynthesis of lysine. They are divided into two groups - the diaminopimelate (DAP) pathways, and the L-2-aminoadipate (AAA) pathways. In the pathways that belong to the DAP group, lysine is produced from aspartate (along with methionine, threonine and isoleucine). All of these pathways share the upper segments, which include the four steps required for conversion of L-aspartate to (S)-2,3,4,5-tetrahydrodipicolinate. They also share the last step, which is the conversion of the intermediate meso-diaminopimelate (D,L-DAP, or meso-DAP) to lysine. However, these pathways differ in the routes leading from (S)-2,3,4,5-tetrahydrodipicolinate to meso-diaminopimelate. The four variations include: (I) the succinylase variant (see L-lysine biosynthesis I), which involves succinylated intermediates. In this route (S)-2,3,4,5-tetrahydrodipicolinate is coverted to meso-diaminopimelate in four enzymatic steps. (II) the acetylase variant (see L-lysine biosynthesis II), which involves acetylated intermediates. This route also involves four enzymatic steps for the conversion of (S)-2,3,4,5-tetrahydrodipicolinate to meso-diaminopimelate. (III) the dehydrogenase variant (see L-lysine biosynthesis III), in which (S)-2,3,4,5-tetrahydrodipicolinate is converted to meso-diaminopimelate in a single enzymatic step. (IV) the diaminopimelate-aminotransferase variant (see L-lysine biosynthesis VI), in which (S)-2,3,4,5-tetrahydrodipicolinate is converted to meso-diaminopimelate in two steps. (VI) the L,L-diaminopimelate aminotransferase variant (this pathway), in which (S)-2,3,4,5-tetrahydrodipicolinate is converted to L,L-diaminopimelate in a single step. In addition to lysine, the pathways in this group also produce meso-DAP, which is an important metabolite on its own (for example, as a constituent of bacterial cell wall peptidoglycan). The two other pathways belong to the L-2-aminoadipate group. They are found in organisms that have no requirement for meso-DAP, as it is not a component of their cell walls. These pathways also share the first segments, leading to the synthesis of the intermediate α-aminoadipate. However, in yeast and fungi, as well as Euglena, the pathway continues with the key enzyme α-aminoadipate reductase, leading to the intermediate saccharopine (see L-lysine biosynthesis IV), while in prokaryotes the pathway continues in a path similar to bacterial arginine biosynthesis (see L-lysine biosynthesis V). Most of the bacteria which have been investigated in detail appear to utilize only one of these pathways [PMID 1906065]. A few exceptions include Paenibacillus macerans, in which variants (II) and (III) seem to coexist, and Corynebacterium glutamicum, in which variant (I) and (III) coexist [PMID 1906065]. Lysine is one of the 10 essential amino acids that mammals are unable to synthesize, and must therefore acquire in their diets.
